CDP-diacylglycerol biosynthesis in Celeribacter indicus

Class: Phospholipid metabolism. Proteins placed by automatic annotation (unreviewed entries).

Sub-pathway: CDP-diacylglycerol from sn-glycerol 3-phosphate
Step 3 of 3: phosphatidate cytidylyltransferase (EC 2.7.7.41). Genes: P73_2618 (A0A0B5DV92)
  a 1,2-diacyl-sn-glycero-3-phosphate + CTP + H(+) = a CDP-1,2-diacyl-sn-glycerol + diphosphate [RHEA:16229]
